AGORA2 Eubacterium rectale ATCC 33656: Pyrimidine catabolism
Organism: Eubacterium rectale ATCC 33656
7 reactions and 7 genes.

- Cytidine + H2O + H+ → Ammonium + Uridine in the cytosol. Cytidine Deaminase (EC 3.5.4.5), encoded by 515619.16.peg.270. Rhea 16072; KEGG R01878; MetaNetX MNXR97039.
- phosphate + Uridine ⇌ alpha-D-Ribose 1-phosphate + uracil in the cytosol. Pyrimidine-Nucleoside Phosphorylase (Uracil) (EC 2.4.2.2, 2.4.2.3), encoded by 515619.16.peg.268. Rhea 24391; KEGG R01876; MetaNetX MNXR103377.
- dCMP + H2O + H+ → dUMP + Ammonium in the cytosol. dCMP deaminase irreversible, encoded by 515619.16.peg.104.
- Deoxycytidine + H2O + H+ → Deoxyuridine + Ammonium in the cytosol. Deoxycytidine Deaminase (EC 3.5.4.5), encoded by 515619.16.peg.270. Rhea 13436; KEGG R02485; MetaNetX MNXR97207.
- (S)-dihydroorotate + NAD+ → H+ + NADH + Orotate in the cytosol. NAD dependent dihydoorotic acid dehydrogenase, encoded by 515619.6.2157_11.peg or 515619.6.2158_10.peg.
- dUTP + H2O → dUMP + H+ + Diphosphate in the cytosol. DUTP Diphosphatase (EC 3.6.1.-, 3.6.1.23, 3.6.1.9), encoded by 515619.16.peg.2093. Rhea 10251; KEGG R02100; MetaNetX MNXR97822.
- H2O + P1,P4-Bis(5-uridyl) tetraphosphate; UppppU ⇌ 2 H+ + UMP + UTP in the cytosol. P1,P4-Bis(5-nucleosyl)-tetraphosphate nucleotidohydrolase (EC 3.6.1.17), encoded by 515619.16.peg.45. MetaNetX MNXR73713.